Vesicle trafficking > post-Golgi trafficking > vacuolar protein sorting > regulatory factor (COV1)
Carica papaya, MapMan bin assignment (PLAZA 5.0)

Identifier: 22.3.3.3
Parent bin: Vesicle trafficking > post-Golgi trafficking > vacuolar protein sorting

Genes assigned to this bin (4):
Cpa.g.sc23.92, Cpa.g.sc49.97, Cpa.g.sc6.103, Cpa.g.sc72.41
